Pathway: Salivary secretion - Bison bison bison (American bison)
KEGG pathway bbis04970
Organism: Bison bison bison (American bison) (Eukaryotes > Animals > Mammals > Artiodactyla)
Projected from a reference pathway through KEGG orthologs, so not all of it need apply to this organism.
Class: Organismal Systems > Digestive system

Interactions and regulation (reference wiring, genes placed by orthology)
* L-Noradrenaline activates ADRB1/ADRB2 and ADRA1A/ADRA1B/ADRA1D.
* ADRB1/ADRB2 activates 104989972 [GNAS]/104989974 [GNAS].
* 104989972 [GNAS]/104989974 [GNAS] activates ADCY1 group (ADCY1, ADCY2, ADCY3, ADCY4, ADCY5, ADCY6, ADCY7, ADCY8, ADCY9).
* ADCY1 group activates 3',5'-Cyclic AMP.
* 3',5'-Cyclic AMP activates PRKACA/PRKACB.
* ADRA1A/ADRA1B/ADRA1D activates GNAQ.
* GNAQ activates PLCB4 group (PLCB4, PLCB1, PLCB3, PLCB2).
* PLCB4 group activates Diacylglycerol and D-myo-Inositol 1,4,5-trisphosphate.
* Diacylglycerol activates PRKCA/PRKCB/PRKCG.
* D-myo-Inositol 1,4,5-trisphosphate activates ITPR1/ITPR2/ITPR3.
* Acetylcholine activates CHRM3.
* CHRM3 activates GNAQ.
* Calcium cation activates CALML4 group (CALML4, CALML5, CALML3, CALM2, CALM1, CALML6, CALM3, 104998408 [CALM]).
* Calcium cation acts indirectly on KCNN4, KCNMA1, BEST2 and AQP5.
* CALML4 group activates NOS1.
* NOS1 activates Nitric oxide.
* Nitric oxide activates GUCY1A1/GUCY1B1/104985522 [GUCY1B].
* GUCY1A1/GUCY1B1/104985522 [GUCY1B] activates 3',5'-Cyclic GMP.
* 3',5'-Cyclic GMP activates PRKG1/PRKG2.
* PRKG1/PRKG2 activates CD38/BST1/104982242 [CD38].
* CD38/BST1/104982242 [CD38] activates Cyclic ADP-ribose.
* Cyclic ADP-ribose activates RYR3.
* AQP5 changes state to AQP5.

Genes
* 104981710: alpha-amylase 2B [K01176; EC 3.2.1.1]
* 104981711: alpha-amylase 2B-like [K01176; EC 3.2.1.1]
* 104982242: ADP-ribosyl cyclase/cyclic ADP-ribose hydrolase 1-like [K01242; EC 3.2.2.6, 2.4.99.20]
* CD38 (105001132): ADP-ribosyl cyclase/cyclic ADP-ribose hydrolase 1 isoform X1 [K01242; EC 3.2.2.6, 2.4.99.20]
* FXYD2 (104981353): sodium\/potassium-transporting ATPase subunit gamma isoform X1 [K01538]
* ATP1A1 (104981569): sodium/potassium-transporting ATPase subunit alpha-1 [K01539; EC 7.2.2.13]
* ATP1A2 (104993565): sodium/potassium-transporting ATPase subunit alpha-2 [K01539; EC 7.2.2.13]
* ATP1A4 (104993570): sodium/potassium-transporting ATPase subunit alpha-4 [K01539; EC 7.2.2.13]
* ATP1A3 (105005136): sodium/potassium-transporting ATPase subunit alpha-3 [K01539; EC 7.2.2.13]
* ATP1B1 (104986224): sodium/potassium-transporting ATPase subunit beta-1 [K01540]
* ATP1B2 (104990897): sodium/potassium-transporting ATPase subunit beta-2 [K01540]
* ATP1B3 (105001777): sodium/potassium-transporting ATPase subunit beta-3 isoform X1 [K01540]
* 105005290: protein ATP1B4-like isoform X1 [K01540]
* CALML4 (104984663): calmodulin-like protein 4 isoform X1 [K02183]
* CALML5 (104985977): calmodulin-like protein 5 [K02183]
* CALML3 (104986156): calmodulin-like protein 3 [K02183]
* CALM2 (104987616): calmodulin [K02183]
* CALM1 (104992321): calmodulin [K02183]
* CALML6 (104996088): LOW QUALITY PROTEIN: calmodulin-like protein 6 [K02183]
* CALM3 (104997723): calmodulin [K02183]
* 104998408: calmodulin-alpha-like [K02183]
* PRKCA (105000525): protein kinase C alpha type [K02677; EC 2.7.11.13]
* CHRM3 (105003136): muscarinic acetylcholine receptor M3 [K04131]
* ADRA1A (104988723): alpha-1A adrenergic receptor isoform X1 [K04135]
* ADRA1B (104999763): alpha-1B adrenergic receptor [K04136]
* ADRA1D (104986047): alpha-1D adrenergic receptor [K04137]
* ADRB1 (105002777): LOW QUALITY PROTEIN: beta-1 adrenergic receptor [K04141]
* ADRB2 (104996289): beta-2 adrenergic receptor [K04142]
* PRKACA (104999887): cAMP-dependent protein kinase catalytic subunit alpha [K04345; EC 2.7.11.11]
* PRKACB (105003252): cAMP-dependent protein kinase catalytic subunit beta isoform X1 [K04345; EC 2.7.11.11]
* 104989972: guanine nucleotide-binding protein G(s) subunit alpha isoforms short isoform X1 [K04632]
* 104989974: neuroendocrine secretory protein 55 [K04632]
* GNAQ (104996774): guanine nucleotide-binding protein G(q) subunit alpha isoform X1 [K04634]
* KCNMA1 (104984462): calcium-activated potassium channel subunit alpha-1 isoform X1 [K04936]
* KCNN4 (104997659): potassium intermediate/small conductance calcium-activated channel subfamily N member 4 [K04945]
* ITPR1 (104991589): inositol 1,4,5-trisphosphate receptor type 1 [K04958]
* ITPR2 (105000232): inositol 1,4,5-trisphosphate receptor type 2 [K04959]
* ITPR3 (104995001): LOW QUALITY PROTEIN: inositol 1,4,5-trisphosphate receptor type 3 [K04960]
* RYR3 (104991623): ryanodine receptor 3 [K04963]
* TRPV6 (104999418): transient receptor potential cation channel subfamily V member 6 [K04975]
* SLC9A1 (104981253): sodium/hydrogen exchanger 1 [K05742]
* ATP2B1 (104982625): plasma membrane calcium-transporting ATPase 1 isoform X1 [K05850; EC 7.2.2.10]
* ATP2B4 (104998785): plasma membrane calcium-transporting ATPase 4 isoform X1 [K05850; EC 7.2.2.10]
* ATP2B2 (105004782): plasma membrane calcium-transporting ATPase 2 [K05850; EC 7.2.2.10]
* PLCB4 (104984484): 1-phosphatidylinositol 4,5-bisphosphate phosphodiesterase beta-4 isoform X1 [K05858; EC 3.1.4.11]
* PLCB1 (104984486): 1-phosphatidylinositol 4,5-bisphosphate phosphodiesterase beta-1 [K05858; EC 3.1.4.11]
* PLCB3 (104987189): 1-phosphatidylinositol 4,5-bisphosphate phosphodiesterase beta-3 isoform X1 [K05858; EC 3.1.4.11]
* PLCB2 (104994462): 1-phosphatidylinositol 4,5-bisphosphate phosphodiesterase beta-2 [K05858; EC 3.1.4.11]
* PRKG1 (104982774): cGMP-dependent protein kinase 1 isoform X1 [K07376; EC 2.7.11.12]
* ADCY1 (104980414): adenylate cyclase type 1 [K08041; EC 4.6.1.1]
* ADCY2 (105001032): adenylate cyclase type 2 [K08042; EC 4.6.1.1]
* ADCY3 (104989034): adenylate cyclase type 3 [K08043; EC 4.6.1.1]
* ADCY4 (104982045): adenylate cyclase type 4 isoform X1 [K08044; EC 4.6.1.1]
* ADCY5 (104984593): adenylate cyclase type 5 [K08045; EC 4.6.1.1]
* ADCY6 (105001683): adenylate cyclase type 6 [K08046; EC 4.6.1.1]
* ADCY7 (104999563): adenylate cyclase type 7 [K08047; EC 4.6.1.1]
* ADCY8 (104991731): LOW QUALITY PROTEIN: adenylate cyclase type 8 [K08048; EC 4.6.1.1]
* ADCY9 (104988909): adenylate cyclase type 9 [K08049; EC 4.6.1.1]
* AQP5 (105001491): aquaporin-5 [K09867]
* SLC12A2 (104993204): solute carrier family 12 member 2 [K10951]
* GUCY1A1 (104997621): guanylate cyclase soluble subunit alpha-3 [K12318; EC 4.6.1.2]
* 104985522: guanylate cyclase soluble subunit beta-2-like [K12319; EC 4.6.1.2]
* GUCY1B1 (104997622): guanylate cyclase soluble subunit beta-1 [K12319; EC 4.6.1.2]
* LPO (105004107): lactoperoxidase isoform X1 [K12550; EC 1.11.1.7]
* NOS1 (104980001): nitric oxide synthase, brain isoform X1 [K13240; EC 1.14.13.39]
* SLC4A2 (105001188): anion exchange protein 2 [K13855]
* BEST2 (104999853): bestrophin-2 [K13879]
* 104986149: cystatin-C [K13899]
* MUC5B (104987041): mucin-5 [K13908]
* DMBT1 (105002544): deleted in malignant brain tumors 1 protein [K13912]
* 105002761: deleted in malignant brain tumors 1 protein [K13912]
* 104989756: lysozyme C, milk isozyme [K13915; EC 3.2.1.17]
* 104989758: lysozyme C, tracheal isozyme [K13915; EC 3.2.1.17]
* 104989759: LOW QUALITY PROTEIN: lysozyme C, milk isozyme-like [K13915; EC 3.2.1.17]
* 104989761: LOW QUALITY PROTEIN: lysozyme C, intestinal isozyme-like [K13915; EC 3.2.1.17]
* 104989762: lysozyme C-2-like [K13915; EC 3.2.1.17]
* 104989763: lysozyme C-1 [K13915; EC 3.2.1.17]
* 104989764: lysozyme C-2 [K13915; EC 3.2.1.17]
* 104989766: lysozyme C, non-stomach isozyme [K13915; EC 3.2.1.17]
* 104989824: lysozyme C, tracheal isozyme-like [K13915; EC 3.2.1.17]
* 104997252: cathelicidin antimicrobial peptide [K13916]
* 105004670: cathelicidin antimicrobial peptide [K13916]
* 105004671: cathelicidin antimicrobial peptide [K13916]
* 105004672: cathelicidin antimicrobial peptide [K13916]
* 105004674: cathelicidin antimicrobial peptide [K13916]
* 105004762: cathelicidin antimicrobial peptide [K13916]
* BST1 (105001197): ADP-ribosyl cyclase/cyclic ADP-ribose hydrolase 2 [K18152; EC 3.2.2.6, 2.4.99.20]
* PRKG2 (104992909): cGMP-dependent protein kinase 2 isoform X1 [K19477; EC 2.7.11.12]
* PRKCB (104986737): protein kinase C beta type [K19662; EC 2.7.11.13]
* PRKCG (105000236): protein kinase C gamma type [K19663; EC 2.7.11.13]
